Pyrimidine synthesis in Escherichia hermannii NBRC 105704
Subsystem of AGORA2 Escherichia hermannii NBRC 105704, a genome-scale metabolic model of Escherichia hermannii NBRC 105704, version 2.01. It holds 24 reactions and 18 genes.

reaction | equation | compartment | EC | gene rule | PMID
CBPS: Carbamoyl-Phosphate Synthase (Glutamine-Hydrolysing) | 2 ATP + L-glutamine + H2O + Bicarbonate => 2 ADP + Carbamoyl phosphate + L-glutamate + 2 H+ + phosphate | cytosol | 6.3.5.5 | 1115512.3.1265_4.peg or 1115512.3.1266_1.peg | -
ASPCT: aspartate carbamoyltransferase | L-aspartate + Carbamoyl phosphate => N-Carbamoyl-L-aspartate + H+ + phosphate | cytosol | 2.1.3.2 | 1115512.3.3272_5.peg | -
DHORTS: Dihydroorotase | (S)-dihydroorotate + H2O <=> N-Carbamoyl-L-aspartate + H+ | cytosol | 3.5.2.3 | 1115512.3.1714_6.peg | -
CTPS2: CTP Synthase (Glutamine) | ATP + L-glutamine + H2O + UTP => ADP + CTP + L-glutamate + 2 H+ + phosphate | cytosol | 6.3.4.2 | 1115512.3.1473_19.peg or 1115512.3.163_19.peg | -
DHORD2: dihydoorotic acid dehydrogenase (quinone8) | (S)-dihydroorotate + Ubiquinone-8 => Orotate + Ubiquinol-8 | cytosol | 1.3.5.2 | 1115512.3.429_7.peg | -
OROTPT: Orotidine-5-phosphate pyrophosphate phosphoribosyltransferase | Orotate + 5-Phospho-alpha-D-ribose 1-diphosphate => Orotidine 5-phosphate + Diphosphate | cytosol | 2.4.2.10 | 1115512.3.2725_13.peg | -
OMPDC: Orotidine-5-Phosphate Decarboxylase | H+ + Orotidine 5-phosphate => CO2 + UMP | cytosol | 4.1.1.23 | 1115512.3.3180_14.peg | -
DHORD5: dihydroorotic acid (menaquinone-8) | (S)-dihydroorotate + Menaquinone 8 => Menaquinol 8 + Orotate | cytosol | 1.3.5.2 | 1115512.3.429_7.peg | -
TMDK2: thymidine kinase GTPThymidine | GTP + Thymidine => dTMP + GDP + H+ | cytosol | 2.7.1.21 | - | -
URIK1: Uridine Kinase (ATP:Uridine) | ATP + Uridine => ADP + H+ + UMP | cytosol | 2.7.1.213, 2.7.1.48 | g.24323.CDS.329 | -
URIK10: cytidine kinase (dCTP:Cytidine) | Cytidine + dCTP => CMP + dCDP + H+ | cytosol | 2.7.1.48 | g.24323.CDS.329 | -
URIK11: cytidine kinase (dUTP:Cytidine) | Cytidine + dUTP => CMP + dUDP + H+ | cytosol | 2.7.1.48 | g.24323.CDS.329 | -
URIK12: cytidine kinase (dATP:Cytidine) | Cytidine + dATP => CMP + dADP + H+ | cytosol | 2.7.1.48 | g.24323.CDS.329 | -
URIK13: cytidine kinase (dGTP:Cytidine) | Cytidine + dGTP => CMP + dGDP + H+ | cytosol | 2.7.1.48 | g.24323.CDS.329 | -
URIK14: cytidine kinase (dTTP:Cytidine) | Cytidine + dTTP => CMP + dTDP + H+ | cytosol | 2.7.1.48 | g.24323.CDS.329 | -
URIK2: uridine kinase (GTP:Uridine) | GTP + Uridine => GDP + H+ + UMP | cytosol | 2.7.1.48 | g.24323.CDS.329 | -
URIK3: uridine kinase (ITP:Uridine) | ITP(3-) + Uridine => H+ + IDP(3-) + UMP | cytosol | 2.7.1.48 | g.24323.CDS.329 | -
URIK4: uridine kinase (UTP:Uridine) | Uridine + UTP => H+ + UDP + UMP | cytosol | 2.7.1.48 | g.24323.CDS.329 | -
URIK5: uridine kinase (dCTP:Uridine) | dCTP + Uridine => dCDP + H+ + UMP | cytosol | 2.7.1.48 | g.24323.CDS.329 | -
URIK6: uridine kinase (dUTP:Uridine) | dUTP + Uridine => dUDP + H+ + UMP | cytosol | 2.7.1.48 | g.24323.CDS.329 | -
URIK7: uridine kinase (dATP:Uridine) | dATP + Uridine => dADP + H+ + UMP | cytosol | 2.7.1.48 | g.24323.CDS.329 | -
URIK8: uridine kinase (dGTP:Uridine) | dGTP + Uridine => dGDP + H+ + UMP | cytosol | 2.7.1.48 | g.24323.CDS.329 | -
URIK9: uridine kinase (dTTP:Uridine) | dTTP + Uridine => dTDP + H+ + UMP | cytosol | 2.7.1.48 | g.24323.CDS.329 | -
YUMPS: yUMP synthetase | alpha-D-Ribose 5-phosphate + uracil <=> H2O + Pseudouridine 5-phosphate | cytosol | 4.2.1.70 | (g.24323.CDS.945 and g.24323.CDS.1700) or (g.24323.CDS.311 and g.24323.CDS.833 and g.24323.CDS.1266 and g.24323.CDS.3760 and g.24323.CDS.1592 and g.24323.CDS.3747) | -

Genes: 1115512.3.3272_5.peg, 1115512.3.1265_4.peg, 1115512.3.1266_1.peg, 1115512.3.1473_19.peg, 1115512.3.163_19.peg, 1115512.3.429_7.peg, 1115512.3.1714_6.peg, 1115512.3.3180_14.peg, 1115512.3.2725_13.peg, g.24323.CDS.329, g.24323.CDS.945, g.24323.CDS.1700, g.24323.CDS.311, g.24323.CDS.833, g.24323.CDS.1266, g.24323.CDS.3760, g.24323.CDS.1592, g.24323.CDS.3747